Oxidative phosphorylation in Streptomyces paludis

Class: Energy metabolism. Proteins placed by automatic annotation (unreviewed entries).

Member: cytochrome-c oxidase (EC 7.1.1.9). Genes: ctaD (DVK44_06685, A0A345HL57)
  4 Fe(II)-[cytochrome c] + O2 + 8 H(+)(in) = 4 Fe(III)-[cytochrome c] + 2 H2O + 4 H(+)(out) [RHEA:11436]
